# Chromatin organisation > DNA methylation > cytosine methylation reader activities > methylation reader (MBD1-4/12)

Organism: Cucumis sativus L.
Source: MapMan bin assignment (PLAZA 5.0)

Genes assigned to this bin (2):
- CsaV3_2G009010
- CsaV3_7G028470

Identifier: 12.5.4.1
Parent bin: Chromatin organisation > DNA methylation > cytosine methylation reader activities
